Glutathione biosynthesis in Fusarium albosuccineum

Class: Sulfur metabolism. Proteins placed by automatic annotation (unreviewed entries).

Sub-pathway: glutathione from L-cysteine and L-glutamate
Step 1 of 2: glutamate--cysteine ligase (EC 6.3.2.2). Genes: FALBO_15807 (A0A8H4KS24)
  L-cysteine + L-glutamate + ATP = gamma-L-glutamyl-L-cysteine + ADP + phosphate + H(+) [RHEA:13285]
Step 2 of 2: glutathione synthase (EC 6.3.2.3). Genes: FALBO_12026 (A0A8H4PHH1)
  gamma-L-glutamyl-L-cysteine + glycine + ATP = glutathione + ADP + phosphate + H(+) [RHEA:13557]

Not placed at a step:
Other members. Genes: FALBO_11963 (A0A8H4P9L0)
